Viral life cycle - HIV-1 - Haliaeetus leucocephalus (bald eagle)
KEGG pathway hle03250
Organism: Haliaeetus leucocephalus (bald eagle) (Eukaryotes > Animals > Birds > Accipitriformes)
Genes are placed on KEGG's reference pathway by orthology. The organism may not use every step.
Only part of this genome's gene assignments is listed here.
Class: Genetic Information Processing > Information processing in viruses

Interactions and regulation (reference wiring, genes placed by orthology):
- HGS binds TSG101.
- PPIA binds TNPO3.
- TNPO3 binds CPSF6/CPSF7.
- CPSF6/CPSF7 binds TNPO3.
- TNPO3 binds PPIA.
- RAN binds XPO1.
- AFF4 binds CDK9, CCNT1/CCNT2, ELL/ELL2 and MLLT1/MLLT3.
- CDK9 phosphorylates NELFA/NELFB/NELFCD and SUPT4H1/SUPT5H.

Genes:
- FURIN (104834656): furin [K01349; EC 3.4.21.75]
- CDK9 (104833946): cyclin-dependent kinase 9 [K02211; EC 2.7.11.22, 2.7.11.23]
- PPIA (104828918): peptidyl-prolyl cis-trans isomerase A (cyclophilin A) [K03767; EC 5.2.1.8]
- 104828393: C-C chemokine receptor type 5-like [K04180]
- CXCR4 (104836529): C-X-C chemokine receptor type 4 [K04189]
- 104828879: histone acetyltransferase p300-like isoform X1 [K04498; EC 2.3.1.48]
- CREBBP (104838568): CREB-binding protein isoform X1 [K04498; EC 2.3.1.48]
- KAT2A (104842937): histone acetyltransferase [K06062; EC 2.3.1.48]
- KAT2B (104843141): histone acetyltransferase [K06062; EC 2.3.1.48]
- 104831770: T-cell surface glycoprotein CD4 [K06454]
- RAN (104840640): GTP-binding nuclear protein Ran [K07936]
- PIN1 (104832589): peptidyl-prolyl cis-trans isomerase NIMA-interacting 1 [K09578; EC 5.2.1.8]
- MAP1S (104829179): microtubule-associated protein 1 [K10429]
- MAP1A (104834660): microtubule-associated protein 1 [K10429]
- MAP1B (104841254): microtubule-associated protein 1 [K10429]
- SMARCB1 (104836775): SWI/SNF-related matrix-associated actin-dependent regulator of chromatin subfamily B member 1 isoform X1 [K11648]
- 104836899: E3 SUMO-protein ligase RanBP2 [K12172; EC 2.3.2.-]
- HGS (104832108): hepatocyte growth factor-regulated tyrosine kinase substrate [K12182]
- TSG101 (104829550): ESCRT-I complex subunit TSG101 [K12183]
- CHMP4B (104841993): charged multivesicular body protein 4A/B [K12194]
- CHMP6 (104838773): charged multivesicular body protein 6 [K12195]
- VPS4A (104839322): vacuolar protein-sorting-associated protein 4 [K12196]
- VPS4B (104843198): vacuolar protein-sorting-associated protein 4 [K12196]
- PDCD6IP (104841002): programmed cell death 6-interacting protein [K12200]
- XPO1 (104836315): exportin-1 [K14290]
- NUP153 (104835360): nuclear pore complex protein Nup153 [K14296]
- CPSF6 (104828324): cleavage and polyadenylation specificity factor subunit 6/7 [K14398]
- CPSF7 (104829859): cleavage and polyadenylation specificity factor subunit 6/7 [K14398]
- 104839840: interferon-induced GTP-binding protein Mx [K14754]
- SUPT4H1 (104843155): transcription elongation factor SPT4 [K15171]
- SUPT5H (104831094): transcription elongation factor SPT5 [K15172]
- NELFA (104837897): negative elongation factor A [K15179]
- NELFB (104833976): negative elongation factor B [K15180]
- NELFCD (104833060): negative elongation factor C/D [K15181]
- ELL (104829146): RNA polymerase II elongation factor ELL [K15183]
- ELL2 (104832532): RNA polymerase II elongation factor ELL [K15183]
- AFF4 (104838834): AF4/FMR2 family member 4 [K15185]
- MLLT1 (104828548): YEATS domain-containing protein 1/3 [K15187]
- MLLT3 (104829918): YEATS domain-containing protein 1/3 [K15187]
- CCNT1 (104831151): cyclin T [K15188]
- CCNT2 (104836519): cyclin T [K15188]
- TNPO3 (104832545): transportin-3 [K15436]
- BICD1 (104830954): protein bicaudal D [K18739]
- BICD2 (104842205): protein bicaudal D [K18739]
- SAMHD1 (104829957): deoxynucleoside triphosphate triphosphohydrolase SAMHD1 [K22544; EC 3.1.5.-]
- PSIP1 (104828433): PC4 and SFRS1-interacting protein [K25057]
- SERINC5 (104839908): serine incorporator 5 [K25655]
- SERINC3 (104833127): serine incorporator 3 [K25661]
- FEZ1 (104840423): fasciculation and elongation protein zeta-1 [K25663]
- MDFIC (104835820): MyoD family inhibitor domain-containing protein [K27688]
